# Polyketide sugar unit biosynthesis - Kribbella flavida
KEGG pathway kfl00523
Organism: Kribbella flavida (Prokaryotes > Bacteria > Actinomycetota > Kribbella)
Derived from the reference map by orthology, which does not show that the pathway is active here.
Class: Metabolism > Metabolism of terpenoids and polyketides

dTDP-L-Rha biosynthesis, Glc-1P => dTDP-L-Rha (module M00793, complete in this genome)
Step 1: D-Glucose 1-phosphate => dTDP-glucose. dTTP + D-Glucose 1-phosphate <=> Diphosphate + dTDP-glucose (R02328, EC 2.7.7.24). Catalysed by glucose-1-phosphate thymidylyltransferase: Kfla_0405.
Step 2: dTDP-glucose => dTDP-4-oxo-6-deoxy-D-glucose. dTDP-glucose <=> dTDP-4-oxo-6-deoxy-D-glucose + H2O (R06513, EC 4.2.1.46). Catalysed by dTDP-glucose 4,6-dehydratase: Kfla_0679, Kfla_3744.
Step 3: dTDP-4-oxo-6-deoxy-D-glucose <=> dTDP-4-dehydro-beta-L-rhamnose (R06514, EC 5.1.3.13). Catalysed by dTDP-4-dehydrorhamnose 3,5-epimerase: Kfla_0532.
Step 4: dTDP-4-dehydro-beta-L-rhamnose => dTDP-L-rhamnose. dTDP-L-rhamnose + NADP+ <=> dTDP-4-dehydro-beta-L-rhamnose + NADPH + H+ (R02777, EC 1.1.1.133). Catalysed by dTDP-4-dehydrorhamnose reductase: Kfla_0533.

Modules complete in this genome
* dTDP-L-Rha biosynthesis, Glc-1P => dTDP-L-Rha (M00793)
